Cellular respiration > oxidative phosphorylation > NADH dehydrogenase complex > non-core modules > carbonic anhydrase component (gamma-CA)
Arabidopsis thaliana, MapMan bin assignment (PLAZA 5.0)

Identifier: 2.4.1.4.10
Parent bin: Cellular respiration > oxidative phosphorylation > NADH dehydrogenase complex > non-core modules

Genes assigned to this bin (3):
- GAMMA CA1 (gamma carbonic anhydrase 1)
- GAMMA CA2 (gamma carbonic anhydrase 2)
- GAMMA CA3 (gamma carbonic anhydrase 3)
